Organism: Nocardia amikacinitolerans. Proteins placed by automatic annotation (unreviewed entries).

Sub-pathway: ppGpp from GTP
Step 1 of 2: GTP diphosphokinase (EC 2.7.6.5). Genes: SAMN04244553_6285 (A0A285LWJ0)
  GTP + ATP = guanosine 3'-diphosphate 5'-triphosphate + AMP [RHEA:22088]

Pathway: ppGpp biosynthesis (purine metabolism) in Nocardia amikacinitolerans.
